# Teichoic acid biosynthesis - Staphylococcus agnetis
KEGG pathway sagq00552
Organism: Staphylococcus agnetis (Prokaryotes > Bacteria > Bacilli > Staphylococcus)
Derived from the reference map by orthology, which does not show that the pathway is active here.
Class: Metabolism > Glycan biosynthesis and metabolism

[Reactions]
* di-trans,poly-cis-Undecaprenyl diphosphate => di-trans,poly-cis-Undecaprenyl phosphate. di-trans,poly-cis-Undecaprenyl diphosphate + H2O <=> di-trans,poly-cis-Undecaprenyl phosphate + Orthophosphate (R05627, EC 3.6.1.27). Catalysed by undecaprenyl-diphosphatase: EP23_11870; undecaprenyl-diphosphatase: EP23_03020.
* UDP-N-acetyl-D-glucosamine + di-trans,poly-cis-Undecaprenyl phosphate => beta-GlcNAc-P-undecaprenol. UDP-N-acetyl-D-glucosamine + di-trans,poly-cis-Undecaprenyl phosphate <=> UDP + beta-GlcNAc-P-undecaprenol (R12808). Catalysed by lipoteichoic acid polyisoprenyl-phosphate beta-N-acetylglucosaminyltransferase: EP23_11960.
* D-Alanine + (DAG)1 (Glc)2 (GlcNAc)1 (Gro)2 (*)1 (P)2 => (Ala)1 (DAG)1 (Glc)2 (GlcNAc)1 (Gro)2 (*)1 (P)2. ATP + D-Alanine + G13185 <=> AMP + Diphosphate + G13186 (R12812, EC 6.1.1.13). Catalysed by D-alanine--poly(phosphoribitol) ligase subunit 1: dltA (EP23_00365); membrane protein involved in D-alanine export: dltB (EP23_00370); D-alanine transfer protein: dltD (EP23_00380); D-alanine--poly(phosphoribitol) ligase subunit 2: dltC (EP23_00375).
* D-Alanine + (DAG)1 (Gal)2 (Glc)1 (Gro)2 (*)1 (P)2 => (Ala)1 (DAG)1 (Gal)2 (Glc)1 (Gro)2 (*)1 (P)2. ATP + D-Alanine + G13192 <=> AMP + Diphosphate + G13193 (R12904, EC 6.1.1.13). Catalysed by D-alanine--poly(phosphoribitol) ligase subunit 1: dltA; membrane protein involved in D-alanine export: dltB; D-alanine transfer protein: dltD; D-alanine--poly(phosphoribitol) ligase subunit 2: dltC.
* UDP-N-acetyl-D-glucosamine + di-trans,poly-cis-Undecaprenyl phosphate => N-Acetyl-alpha-D-glucosaminyl-diphospho-ditrans,octacis-undecaprenol. UDP-N-acetyl-D-glucosamine + di-trans,poly-cis-Undecaprenyl phosphate <=> N-Acetyl-alpha-D-glucosaminyl-diphospho-ditrans,octacis-undecaprenol + UMP (R12859, EC 2.7.8.33). Catalysed by UDP-GlcNAc:undecaprenyl-phosphate/decaprenyl-phosphate GlcNAc-1-phosphate transferase: EP23_12150.
* N-Acetyl-alpha-D-glucosaminyl-diphospho-ditrans,octacis-undecaprenol + UDP-N-acetyl-D-mannosamine => N-Acetyl-beta-D-mannosaminyl-(1->4)-N-acetyl-alpha-D-glucosaminyl-diphospho-ditrans,octacis-undecaprenol. UDP-N-acetyl-D-mannosamine + N-Acetyl-alpha-D-glucosaminyl-diphospho-ditrans,octacis-undecaprenol <=> N-Acetyl-beta-D-mannosaminyl-(1->4)-N-acetyl-alpha-D-glucosaminyl-diphospho-ditrans,octacis-undecaprenol + UDP (R06129, EC 2.4.1.187). Catalysed by N-acetylglucosaminyldiphosphoundecaprenol N-acetyl-beta-D-mannosaminyltransferase: EP23_11650.
* N-Acetyl-beta-D-mannosaminyl-(1->4)-N-acetyl-alpha-D-glucosaminyl-diphospho-ditrans,octacis-undecaprenol + CDP-glycerol => 4-O-[(2R)-1-Glycerophospho]-N-acetyl-beta-D-mannosaminyl-(1->4)-N-acetyl-alpha-D-glucosaminyl-diphospho-ditrans,octacis-undecaprenol. CDP-glycerol + N-Acetyl-beta-D-mannosaminyl-(1->4)-N-acetyl-alpha-D-glucosaminyl-diphospho-ditrans,octacis-undecaprenol <=> CMP + 4-O-[(2R)-1-Glycerophospho]-N-acetyl-beta-D-mannosaminyl-(1->4)-N-acetyl-alpha-D-glucosaminyl-diphospho-ditrans,octacis-undecaprenol (R12860, EC 2.7.8.44). Catalysed by teichoic acid glycerol-phosphate primase: EP23_11665.
* CDP-glycerol + 4-O-[(2R)-1-Glycerophospho]-N-acetyl-beta-D-mannosaminyl-(1->4)-N-acetyl-alpha-D-glucosaminyl-diphospho-ditrans,octacis-undecaprenol => PolyGroP-WTA. n CDP-glycerol + 4-O-[(2R)-1-Glycerophospho]-N-acetyl-beta-D-mannosaminyl-(1->4)-N-acetyl-alpha-D-glucosaminyl-diphospho-ditrans,octacis-undecaprenol <=> n CMP + PolyGroP-WTA (R12861, EC 2.7.8.12). Catalysed by CDP-glycerol glycerophosphotransferase: EP23_08265, EP23_11930.
* D-Alanine + alpha-Glycosylated WTA => (Ala)1 (Glc)1 (GlcNAc)1 (Gro)2 (ManNAc)1 (*)1 (P)2 (PP-Und)1. ATP + D-Alanine + alpha-Glycosylated WTA <=> AMP + Diphosphate + G13180 (R12863, EC 6.1.1.13). Catalysed by D-alanine--poly(phosphoribitol) ligase subunit 1: dltA; membrane protein involved in D-alanine export: dltB; D-alanine transfer protein: dltD; D-alanine--poly(phosphoribitol) ligase subunit 2: dltC.
* D-Alanine + beta-Glycosylated WTA => (Ala)1 (Glc)1 (GlcNAc)1 (Gro)1 (ManNAc)1 (Rib-ol)2 (*)1 (P)3 (PP-Und)1. ATP + D-Alanine + beta-Glycosylated WTA <=> AMP + Diphosphate + G13171 (R12867, EC 6.1.1.13). Catalysed by D-alanine--poly(phosphoribitol) ligase subunit 1: dltA; membrane protein involved in D-alanine export: dltB; D-alanine transfer protein: dltD; D-alanine--poly(phosphoribitol) ligase subunit 2: dltC.
* D-Alanine + alpha-O-GlcNAcylated WTA => (Ala)1 (GlcNAc)2 (Gro)2 (ManNAc)1 (Rib-ol)1 (*)1 (P)3 (PP-Und)1. ATP + D-Alanine + alpha-O-GlcNAcylated WTA <=> AMP + Diphosphate + G13175 (R12871, EC 6.1.1.13). Catalysed by D-alanine--poly(phosphoribitol) ligase subunit 1: dltA; membrane protein involved in D-alanine export: dltB; D-alanine transfer protein: dltD; D-alanine--poly(phosphoribitol) ligase subunit 2: dltC.
* (GlcNAc)1 (Gro)2 (ManNAc)1 (Rib-ol)1 (*)1 (P)3 (PP-Und)1 + UDP-N-acetyl-D-glucosamine => beta-O-GlcNAcylated WTA. n UDP-N-acetyl-D-glucosamine + G13173 <=> n UDP + beta-O-GlcNAcylated WTA (R12872, EC 2.4.1.355). Catalysed by poly(ribitol-phosphate) beta-N-acetylglucosaminyltransferase: EP23_08260.
* D-Alanine + beta-O-GlcNAcylated WTA => (Ala)1 (GlcNAc)2 (Gro)2 (ManNAc)1 (Rib-ol)1 (*)1 (P)3 (PP-Und)1. ATP + D-Alanine + beta-O-GlcNAcylated WTA <=> AMP + Diphosphate + G13177 (R12873, EC 6.1.1.13). Catalysed by D-alanine--poly(phosphoribitol) ligase subunit 1: dltA; membrane protein involved in D-alanine export: dltB; D-alanine transfer protein: dltD; D-alanine--poly(phosphoribitol) ligase subunit 2: dltC.
* D-Alanine + (GlcNAc)2 (Gro)2 (ManNAc)1 (Rib-ol)1 (*)1 (P)3 (PP-Und)1 => (Ala)1 (GlcNAc)2 (Gro)2 (ManNAc)1 (Rib-ol)1 (*)1 (P)3 (PP-Und)1. ATP + D-Alanine + G13178 <=> AMP + Diphosphate + G13179 (R12875, EC 6.1.1.13). Catalysed by D-alanine--poly(phosphoribitol) ligase subunit 1: dltA; membrane protein involved in D-alanine export: dltB; D-alanine transfer protein: dltD; D-alanine--poly(phosphoribitol) ligase subunit 2: dltC.
* UDP-N-acetyl-alpha-D-glucosamine => UDP-2-acetamido-4-dehydro-2,6-dideoxyglucose. UDP-N-acetyl-alpha-D-glucosamine <=> UDP-2-acetamido-4-dehydro-2,6-dideoxyglucose + H2O (R10266, EC 4.2.1.135). Catalysed by UDP-N-acetylglucosamine 4,6-dehydratase: EP23_08000.
* UDP-D-glucose + 1,2-Diacyl-sn-glycerol => beta-Glc-DAG. UDP-D-glucose + 1,2-Diacyl-sn-glycerol <=> UDP + beta-Glc-DAG (R12898, EC 2.4.1.315). Catalysed by processive 1,2-diacylglycerol beta-glucosyltransferase: EP23_00735.
* UDP-D-glucose + beta-Glc-DAG => Glc2-DAG. UDP-D-glucose + beta-Glc-DAG <=> UDP + Glc2-DAG (R12899, EC 2.4.1.315). Catalysed by processive 1,2-diacylglycerol beta-glucosyltransferase: EP23_00735.
* Phosphatidylglycerol + Glc2-DAG => GroP-Glc2DAG. Phosphatidylglycerol + Glc2-DAG <=> 1,2-Diacyl-sn-glycerol + GroP-Glc2DAG (R12900, EC 2.7.8.20). Catalysed by lipoteichoic acid synthase: ltaS (EP23_12015).
* Phosphatidylglycerol + GroP-Glc2DAG => Polyglycerolphosphate lipoteichoic acid. n Phosphatidylglycerol + GroP-Glc2DAG <=> n 1,2-Diacyl-sn-glycerol + Polyglycerolphosphate lipoteichoic acid (R12901). Catalysed by lipoteichoic acid synthase: ltaS.
* Phosphatidylglycerol + GroP-Gal-Glc-DAG => Polyglycerolphosphate lipoteichoic acid. n Phosphatidylglycerol + GroP-Gal-Glc-DAG <=> n 1,2-Diacyl-sn-glycerol + Polyglycerolphosphate lipoteichoic acid (R12813). Catalysed by lipoteichoic acid synthase: ltaS.
